Pathway: Inositol phosphate metabolism - Lysinibacillus macroides
KEGG pathway lmac00562
Organism: Lysinibacillus macroides (Prokaryotes > Bacteria > Bacilli > Lysinibacillus)
Projected from a reference pathway through KEGG orthologs, so not all of it need apply to this organism.
Class: Metabolism > Carbohydrate metabolism

Reactions
* 1D-myo-Inositol 3-phosphate => myo-Inositol. 1D-myo-Inositol 3-phosphate + H2O <=> myo-Inositol + Orthophosphate (R01187, EC 3.1.3.25). Catalysed by myo-inositol-1(or 4)-monophosphatase: I6G82_14120.
* Inositol 1-phosphate => myo-Inositol. Inositol 1-phosphate + H2O <=> myo-Inositol + Orthophosphate (R01185, EC 3.1.3.25). Catalysed by myo-inositol-1(or 4)-monophosphatase: I6G82_14120.
* 3-Oxopropanoate => Acetyl-CoA. 3-Oxopropanoate + CoA + NAD+ <=> Acetyl-CoA + CO2 + NADH + H+ (R00705, EC 1.2.1.18, 1.2.1.27). Catalysed by malonate-semialdehyde dehydrogenase (acetylating) / methylmalonate-semialdehyde dehydrogenase: I6G82_14465, I6G82_16030.
* 3-Oxopropanoate => Acetyl-CoA. 3-Oxopropanoate + CoA + NADP+ <=> Acetyl-CoA + CO2 + NADPH + H+ (R00706, EC 1.2.1.18). Catalysed by malonate-semialdehyde dehydrogenase (acetylating) / methylmalonate-semialdehyde dehydrogenase: I6G82_14465, I6G82_16030.
* Glycerone phosphate => D-Glyceraldehyde 3-phosphate. D-Glyceraldehyde 3-phosphate <=> Glycerone phosphate (R01015, EC 5.3.1.1). Catalysed by triosephosphate isomerase (TIM): I6G82_00730.
* myo-Inositol 4-phosphate => myo-Inositol. myo-Inositol 4-phosphate + H2O <=> myo-Inositol + Orthophosphate (R01186, EC 3.1.3.25). Catalysed by myo-inositol-1(or 4)-monophosphatase: I6G82_14120.
